# Photosynthesis > photophosphorylation > photosystem II > assembly > assembly factor (Psb29)

Organism: Salvia bowleyana
Source: MapMan bin assignment (PLAZA 5.0)

Genes assigned to this bin (2):
- SalBow1G2826
- SalBow7G2858

Identifier: 1.1.1.3.10
Parent bin: Photosynthesis > photophosphorylation > photosystem II > assembly
